One subsystem of EMBL GEMs Streptococcus varani FF10, a genome-scale metabolic model of Streptococcus varani FF10: 7 reactions and 5 genes.
The model file names no subsystems; reactions are grouped by the subsystem or pathway that their identifiers have in BiGG, VMH, KEGG or MetaCyc, so a group may be only a fragment of its pathway.

1. Dihydrofolate reductase
   7,8-Dihydrofolate + NADP+ <-> NADPH + Folate  (cytosol)
   Genes: WP_093650107.1

2. Formate-tetrahydrofolate ligase, EC 6.3.4.3
   ATP + Formate + 5,6,7,8-Tetrahydrofolate -> 10-Formyltetrahydrofolate + ADP + Phosphate  (cytosol)
   Genes: WP_093651557.1

3. Methenyltetrahydrofolate cyclohydrolase, EC 3.5.4.9
   H2O + 5,10-Methenyltetrahydrofolate <-> 10-Formyltetrahydrofolate + H+  (cytosol)
   Genes: WP_093650834.1 or WP_093651557.1

4. Glycolaldehyde dehydrogenase, EC 1.2.1.21
   Glycolaldehyde + H2O + NAD+ -> Glycolate + 2 H+ + NADH  (cytosol)

5. Methylenetetrahydrofolate dehydrogenase (NADP), EC 1.5.1.5
   5,10-Methylenetetrahydrofolate + NADP+ <-> 5,10-Methenyltetrahydrofolate + NADPH  (cytosol)
   Genes: WP_093650834.1

6. Tetrahydrofolate aminomethyltransferase, EC 2.1.2.10
   H2O + 5,10-Methenyltetrahydrofolate -> 5-Formyltetrahydrofolate + H+  (cytosol)
   Genes: WP_093650066.1

7. 5 formethyltetrahydrofolate cyclo ligase, EC 6.3.3.2
   5-Formyltetrahydrofolate + ATP -> ADP + 5,10-Methenyltetrahydrofolate + Phosphate  (cytosol)
   Genes: WP_093649460.1

Subsystem: Folate Metabolism